Organism: Nesterenkonia sphaerica. Proteins placed by automatic annotation (unreviewed entries).

Sub-pathway: N(2)-acetyl-L-ornithine from L-glutamate
Step 1 of 4: amino-acid N-acetyltransferase (EC 2.3.1.1); glutamate N-acetyltransferase (EC 2.3.1.35). Genes: argJ (FEF27_09485, A0A5R9A8F4)
  L-glutamate + acetyl-CoA = N-acetyl-L-glutamate + CoA + H(+) [RHEA:24292]
  N(2)-acetyl-L-ornithine + L-glutamate = N-acetyl-L-glutamate + L-ornithine [RHEA:15349]
Step 2 of 4: acetylglutamate kinase (EC 2.7.2.8). Genes: argB (FEF27_09480, A0A5R9A8S6)
  N-acetyl-L-glutamate + ATP = N-acetyl-L-glutamyl 5-phosphate + ADP [RHEA:14629]
Step 3 of 4: N-acetyl-gamma-glutamyl-phosphate reductase (EC 1.2.1.38). Genes: argC (FEF27_09490, A0A5R9A6F5)
  N-acetyl-L-glutamate 5-semialdehyde + phosphate + NADP(+) = N-acetyl-L-glutamyl 5-phosphate + NADPH + H(+) [RHEA:21588]

Sub-pathway: carbamoyl phosphate from bicarbonate
Step 1 of 1: carbamoyl-phosphate synthase (glutamine-hydrolyzing) (EC 6.3.5.5). Genes: carA (FEF27_02045, A0A5R9AMN1)
  hydrogencarbonate + L-glutamine + 2 ATP + H2O = carbamoyl phosphate + L-glutamate + 2 ADP + phosphate + 2 H(+) [RHEA:18633]
  L-glutamine + H2O = L-glutamate + NH4(+) [RHEA:15889]
Step 1 of 1: carbamoyl-phosphate synthase (glutamine-hydrolyzing) (EC 6.3.5.5); carbamoyl-phosphate synthase (ammonia) (EC 6.3.4.16). Genes: carB (FEF27_02050, A0A5R9AN19)
  hydrogencarbonate + L-glutamine + 2 ATP + H2O = carbamoyl phosphate + L-glutamate + 2 ADP + phosphate + 2 H(+) [RHEA:18633]
  hydrogencarbonate + NH4(+) + 2 ATP = carbamoyl phosphate + 2 ADP + phosphate + 2 H(+) [RHEA:18029]

Sub-pathway: L-arginine from L-ornithine and carbamoyl phosphate
Step 2 of 3: argininosuccinate synthase (EC 6.3.4.5). Genes: argG (FEF27_09455, A0A5R9A677)
  L-citrulline + L-aspartate + ATP = 2-(N(omega)-L-arginino)succinate + AMP + diphosphate + H(+) [RHEA:10932]
Step 3 of 3: argininosuccinate lyase (EC 4.3.2.1). Genes: argH (FEF27_09450, A0A5R9A6P4)
  2-(N(omega)-L-arginino)succinate = fumarate + L-arginine [RHEA:24020]

Not placed at a step:
Other members. Genes: argR (FEF27_09465, A0A5R9A685)

Pathway: L-arginine biosynthesis (amino-acid biosynthesis) in Nesterenkonia sphaerica.
